Pathway: RNA polymerase - Bacillus paramycoides JYZ-SD5
KEGG pathway bpay03020
Organism: Bacillus paramycoides JYZ-SD5 (Prokaryotes > Bacteria > Bacilli > Caryophanales)
Projected from a reference pathway through KEGG orthologs, so not all of it need apply to this organism.
Only part of this genome's gene assignments is listed here.
Class: Genetic Information Processing > Transcription

[Genes]
rpoB (AAG068_00630): DNA-directed RNA polymerase subunit beta [K03043; EC 2.7.7.6]
rpoZ (AAG068_19405): DNA-directed RNA polymerase subunit omega [K03060; EC 2.7.7.6]
